Methylglyoxal degradation in Teichococcus aestuarii

Class: Secondary metabolite metabolism. Proteins placed by automatic annotation (unreviewed entries).

Sub-pathway: (R)-lactate from methylglyoxal
Step 1 of 2: lactoylglutathione lyase (EC 4.4.1.5). Genes: gloA (CR165_00910, A0A2U1V9A4)
  (R)-S-lactoylglutathione = methylglyoxal + glutathione [RHEA:19069]
Step 2 of 2: hydroxyacylglutathione hydrolase (EC 3.1.2.6). Genes: gloB (CR165_10215, A0A2U1V529)
  an S-(2-hydroxyacyl)glutathione + H2O = a 2-hydroxy carboxylate + glutathione + H(+) [RHEA:21864]
